Glycerophospholipid metabolism in Phaeobacter italicus

Class: Membrane lipid metabolism. Proteins placed by automatic annotation (unreviewed entries).

Member: glycerol-3-phosphate dehydrogenase [NAD(P)(+)] (EC 1.1.1.94); glycerol-3-phosphate dehydrogenase (NAD(+)) (EC 1.1.1.8). Genes: gpsA (NIT7321_03534, A0A0H5D6H4)
  sn-glycerol 3-phosphate + NAD(+) = dihydroxyacetone phosphate + NADH + H(+) [RHEA:11092]
  sn-glycerol 3-phosphate + NADP(+) = dihydroxyacetone phosphate + NADPH + H(+) [RHEA:11096]
